A KEGG organism pathway
Organism: Paenarthrobacter aurescens (Prokaryotes > Bacteria > Actinomycetota > Paenarthrobacter)
Genes are placed on KEGG's reference pathway by orthology. The organism may not use every step.

Genes:
AAur_4114: putative glycosyl transferase, group 1 family protein [K03208]
AAur_4116: acetyltransferase-like protein [K03818; EC 2.3.1.-]
AAur_2602: putative undecaprenyl-phosphate alpha-N-acetylglucosaminyltransferase [K02851; EC 2.7.8.33, 2.7.8.35]
AAur_3452: glycosyl transferase domain, group 2 family protein [K11936; EC 2.4.1.-]
AAur_0762: glycosyl transferase, group 2 family domain protein [K11936; EC 2.4.1.-]
cysE (AAur_2418): serine O-acetyltransferase [K00640; EC 2.3.1.30]
AAur_0670: putative acyltransferase [K13663; EC 2.3.1.-]

This pathway is Exopolysaccharide biosynthesis - Paenarthrobacter aurescens.
KEGG pathway aau00543
Class: Metabolism > Glycan biosynthesis and metabolism

Extracellular polysaccharides or exopolysaccharides (EPS) are diverse macromolecules synthesized by microorganisms and secreted into the surrounding environment. Major parts of biofilms for bacterial communities are formed by exopolysaccharides, such as colonic acid, alginate, Psl polysaccharide, poly-N-acetyl-glucosamine and vibrio polysaccharide. Other examples of EPSs include amylovoran and stewartan in plant-pathogenic bacteria, as well as industrially used xanthan.
